# Viral life cycle - HIV-1 - Actinoalloteichus sp. GBA129-24
KEGG pathway acti03250
Organism: Actinoalloteichus sp. GBA129-24 (Prokaryotes > Bacteria > Actinomycetota > Actinoalloteichus)
Derived from the reference map by orthology, which does not show that the pathway is active here.
Class: Genetic Information Processing > Information processing in viruses

[Genes]
* UA75_00085: peptidyl-prolyl cis-trans isomerase (rotamase) - cyclophilin family [K03767; EC 5.2.1.8]
